Organism: Brassica napus
Source: PlantRegMap
Method: promoter motif matches that lie in conserved elements or pass the FunTFBS conservation filter

Targets with a functional binding site (FunTFBS) (99):
BnaA01g27340D, BnaA02g00140D, BnaA02g16230D, BnaA02g17280D, BnaA03g00390D, BnaA03g02690D, BnaA03g05250D, BnaA03g05370D, BnaA03g08790D, BnaA03g11040D, BnaA03g15540D, BnaA03g17660D, BnaA03g19060D, BnaA03g20190D, BnaA03g20630D, BnaA03g49830D, BnaA03g50860D, BnaA03g50870D, BnaA04g27950D, BnaA04g27960D, BnaA05g03270D, BnaA05g37160D, BnaA06g04470D, BnaA06g11370D, BnaA06g15640D,
BnaA06g27150D, BnaA06g29320D, BnaA06g29990D, BnaA07g17440D, BnaA07g26710D, BnaA07g31810D, BnaA08g15450D, BnaA08g23950D, BnaA10g11770D, BnaA10g20400D, BnaAnng07660D, BnaAnng07760D, BnaAnng20940D, BnaAnng28270D, BnaAnng39820D, BnaC01g22930D, BnaC02g00050D, BnaC02g03620D, BnaC02g03630D, BnaC02g21700D, BnaC02g24360D, BnaC02g29040D, BnaC02g37670D, BnaC02g39430D, BnaC03g04460D,
BnaC03g06790D, BnaC03g15610D, BnaC03g21210D, BnaC03g24660D, BnaC03g37050D, BnaC03g37980D, BnaC03g45120D, BNAC04G06650D, BnaC04g09240D, BnaC04g21920D, BnaC04g26920D, BnaC05g03780D, BNAC05G16880D, BnaC05g19100D, BnaC05g25130D, BnaC05g38380D, BnaC05g39520D, BnaC05g42750D, BnaC05g43700D, BnaC06g10490D, BnaC06g11420D, BnaC06g11430D, BnaC06g38670D, BnaC07g06910D, BnaC07g15050D,
BnaC07g24380D, BnaC07g25960D, BnaC07g26720D, BnaC07g40480D, BnaC07g42180D, BnaC08g01430D, BnaC08g02240D, BnaC08g16180D, BnaC08g33700D, BNAC08G41140D, BnaC09g02780D, BnaC09g02790D, BnaC09g26410D, BNAC09G29810D, BnaC09g44160D, BNAC09G44430D, BnaCnng00110D, BnaCnng03970D, BnaCnng10570D, BnaCnng10620D, BnaCnng14280D, BnaCnng45350D, BNACNNG46790D, BnaUnng01080D

Regulon: BnaC02g38980D targets
